One subsystem of EMBL GEMs Adhaeribacter aquaticus DSM 16391, a genome-scale metabolic model of Adhaeribacter aquaticus DSM 16391: 5 reactions and 3 genes.
The model file names no subsystems; reactions are grouped by the subsystem or pathway that their identifiers have in BiGG, VMH, KEGG or MetaCyc, so a group may be only a fragment of its pathway.

1. Acetyl CoA C acyltransferase  decanoyl CoA, EC 2.3.1.16
   Acetyl-CoA + Decanoyl CoA <=> 3-Oxododecanoyl-CoA + Coenzyme A  (cytosol)

2. Acetyl CoA C acyltransferase  dodecanoyl CoA
   Acetyl-CoA + Dodecanoyl CoA n C120CoA <=> 3-Oxotetradecanoyl-CoA + Coenzyme A  (cytosol)

3. Acyl CoA dehydrogenase  decanoyl CoA, EC 1.1.1, 1.3.99.3
   Nicotinamide adenine dinucleotide + Decanoyl CoA <=> Trans-Dec-2-enoyl-CoA + H+ + Nicotinamide adenine dinucleotide - reduced  (cytosol)
   Genes: WP_026462284.1

4. Acyl CoA dehydrogenase  dodecanoyl CoA
   Nicotinamide adenine dinucleotide + Dodecanoyl CoA n C120CoA <=> H+ + Nicotinamide adenine dinucleotide - reduced + Trans Dodec 2 enoyl CoA  (cytosol)
   Genes: WP_026462284.1

5. B-ketoacyl synthetase (n-C14:0), EC 2.3.1.41
   Acetyl-CoA + 17 H+ + 6 Malonyl-CoA + 12 Nicotinamide adenine dinucleotide phosphate - reduced => 6 CO2 + 7 Coenzyme A + 5 H2O + 12 Nicotinamide adenine dinucleotide phosphate + Tetradecanoate (n-C14:0)  (cytosol)
   Genes: WP_026461534.1 and WP_026462991.1

Subsystem: Lipids